RNA polymerase in Thermotoga maritima MSB8

Genome GCF_000008545.1 (Thermotogota); 7 of 16 orthologous groups present.

- RpoA, DNA-directed RNA polymerase, alpha subunit/40 kD subunit (COG0202): TM_RS07470 (WP_004081779.1, 336 aa)
- RpoB, DNA-directed RNA polymerase, beta subunit/140 kD subunit (COG0085): TM_RS02345 (WP_004081508.1, 1263 aa)
- RpoC, DNA-directed RNA polymerase, beta' subunit/160 kD subunit (COG0086): TM_RS02350 (WP_004081507.1, 1690 aa)
- RpoD, DNA-directed RNA polymerase, sigma subunit (sigma70/sigma32) (COG0568): TM_RS07355 (WP_004081730.1, 407 aa)
- RpoE, DNA-directed RNA polymerase specialized sigma subunit, sigma24 family (COG1595): TM_RS02750 (WP_004081373.1, 193 aa), TM_RS08135 (WP_004082042.1, 189 aa)
- RpoZ, DNA-directed RNA polymerase, subunit K/omega (COG1758): TM_RS08590 (WP_004082204.1, 79 aa)
- FliA, DNA-directed RNA polymerase specialized sigma subunit (COG1191): TM_RS04615 (WP_004080667.1, 220 aa)
Not found in this genome: RpoE (COG3343), RpoEps (COG5503), RpoF (COG1460), RpoN (COG1508), RPB5 (COG2012), RPB7 (COG1095), RPB9 (COG1594), RPB11 (COG1761), RPC10 (COG1996)
